Glutathione metabolism in Rariglobus hedericola

Class: Sulfur metabolism. Proteins placed by automatic annotation (unreviewed entries).

Member: glutathione gamma-glutamate hydrolase (EC 3.4.19.13); gamma-glutamyltransferase (EC 2.3.2.2). Genes: ggt (FPL22_16915, A0A556QEK6)
  glutathione + H2O = L-cysteinylglycine + L-glutamate [RHEA:28807]
  an S-substituted glutathione + H2O = an S-substituted L-cysteinylglycine + L-glutamate [RHEA:59468]
  an N-terminal (5-L-glutamyl)-[peptide] + an alpha-amino acid = 5-L-glutamyl amino acid + an N-terminal L-alpha-aminoacyl-[peptide] [RHEA:23904]
